Organism: Roseitalea porphyridii. Proteins placed by automatic annotation (unreviewed entries).

Sub-pathway: L-homocysteine from S-adenosyl-L-homocysteine
Step 1 of 1: adenosylhomocysteinase (EC 3.13.2.1). Genes: ahcY (E0E05_01475, A0A4V1A3J9)
  S-adenosyl-L-homocysteine + H2O = L-homocysteine + adenosine [RHEA:21708]

Pathway: L-homocysteine biosynthesis (amino-acid biosynthesis) in Roseitalea porphyridii.
